Organism: Legionella micdadei ATCC 33218, genome GCF_000953635.1 (Gammaproteobacteria); 5 of 8 orthologous groups of one pathway present.

- Rpe, Ribulose-5-phosphate 3-epimerase (COG0036; EC 5.1.3.1): LMI_RS10020 (WP_045099676.1, 217 aa)
  D-ribulose 5-phosphate = D-xylulose 5-phosphate
- RpiA, Ribose 5-phosphate isomerase A (COG0120; EC 5.3.1.6): LMI_RS14095 (WP_045100355.1, 215 aa)
  aldehydo-D-ribose 5-phosphate = D-ribulose 5-phosphate
- RpiB, Ribose 5-phosphate isomerase B (COG0698; EC 5.3.1.6): LMI_RS04020 (WP_045098648.1, 149 aa)
  aldehydo-D-ribose 5-phosphate = D-ribulose 5-phosphate
- TktA, Transketolase (COG0021; EC 2.2.1.1): LMI_RS13840 (WP_256324288.1, 679 aa)
  D-sedoheptulose 7-phosphate + D-glyceraldehyde 3-phosphate = aldehydo-D-ribose 5-phosphate + D-xylulose 5-phosphate
- TalB, Transaldolase (COG0176; EC 2.2.1.2): LMI_RS14020 (WP_045100341.1, 334 aa)
  D-sedoheptulose 7-phosphate + D-glyceraldehyde 3-phosphate = D-erythrose 4-phosphate + beta-D-fructose 6-phosphate
Not found in this genome: Zwf (COG0364), Pgl (COG0363), Gnd (COG0362)

Pathway or system: Pentose phosphate pathway.
